Organism: Bradyrhizobium rifense. Proteins placed by automatic annotation (unreviewed entries).

Member: triose-phosphate isomerase (EC 5.3.1.1). Genes: tpiA (FXB40_29010, A0A5D3KJ29)
  D-glyceraldehyde 3-phosphate = dihydroxyacetone phosphate [RHEA:18585]
Member: phosphoenolpyruvate carboxykinase (ATP) (EC 4.1.1.49). Genes: pckA (FXB40_31350, A0A5D3KA19)
  oxaloacetate + ATP = phosphoenolpyruvate + ADP + CO2 [RHEA:18617]

Pathway: gluconeogenesis (carbohydrate biosynthesis) in Bradyrhizobium rifense.
